Protein modification > targeting peptide maturation > endomembrane system > SPC endoplasmic signal peptidase complex
Elaeis guineensis, MapMan bin assignment (PLAZA 5.0)

Identifier: 18.11.1.1
Parent bin: Protein modification > targeting peptide maturation > endomembrane system
Child terms with annotated genes: Protein modification > targeting peptide maturation > endomembrane system > SPC endoplasmic signal peptidase complex > catalytic component SEC11 (3); Protein modification > targeting peptide maturation > endomembrane system > SPC endoplasmic signal peptidase complex > component SPCs1 (2); Protein modification > targeting peptide maturation > endomembrane system > SPC endoplasmic signal peptidase complex > component SPCs2 (2); Protein modification > targeting peptide maturation > endomembrane system > SPC endoplasmic signal peptidase complex > component SPCs3 (4)

Protein modification > targeting peptide maturation > endomembrane system > SPC endoplasmic signal peptidase complex > catalytic component SEC11 (3):
p5.00_sc00013_p0176 p5.00_sc00014_p0065 p5.00_sc00075_p0109

Protein modification > targeting peptide maturation > endomembrane system > SPC endoplasmic signal peptidase complex > component SPCs1 (2):
p5.00_sc00061_p0008, p5.00_sc00008_p0090

Protein modification > targeting peptide maturation > endomembrane system > SPC endoplasmic signal peptidase complex > component SPCs2 (2):
p5.00_sc00004_p0271, p5.00_sc00100_p0027

Protein modification > targeting peptide maturation > endomembrane system > SPC endoplasmic signal peptidase complex > component SPCs3 (4):
p5.00_sc00058_p0038, p5.00_sc00005_p0005, p5.00_sc00001_p0737, p5.00_sc00037_p0062
